One subsystem of EMBL GEMs Dolichospermum circinale AWQC310F, a genome-scale metabolic model of Dolichospermum circinale AWQC310F: 3 reactions and 1 gene.
The model file names no subsystems; reactions are grouped by the subsystem or pathway that their identifiers have in BiGG, VMH, KEGG or MetaCyc, so a group may be only a fragment of its pathway.

1. Nicotinate-mononucleotide adenylyltransferase, EC 6.3.5.1
   ATP + Deamino-NAD+ + L-Glutamine + H2O → AMP + L-Glutamate + H+ + NAD+ + Diphosphate  (cytosol)
   Genes: WP_028082508.1

2. Nucleotide phosphatase, EC 2.4.2.1
   H+ + Nicotinate + Alpha-D-Ribose 1-phosphate → Phosphate + Nicotinate D-ribonucleoside  (cytosol)

3. Nicotinate D-ribonucleotide synthase (ATP), EC 2.7.1.173
   ATP + Nicotinate D-ribonucleoside → ADP + H+ + Nicotinate D-ribonucleotide  (cytosol)

Subsystem: NAD Metabolism